N-acetylneuraminate degradation in Pantoea agglomerans

Class: Amino-sugar metabolism. Proteins placed by automatic annotation (unreviewed entries).

Sub-pathway: D-fructose 6-phosphate from N-acetylneuraminate
Step 5 of 5: glucosamine-6-phosphate deaminase (EC 3.5.99.6). Genes: nagB (DAPPPG734_14365, A0A379AIZ4)
  alpha-D-glucosamine 6-phosphate + H2O = beta-D-fructose 6-phosphate + NH4(+) [RHEA:12172]
